Organism: Cenchrus purpureus
Source: MapMan bin assignment (PLAZA 5.0)

Genes assigned to this bin (35):
GWHGAORA013116, GWHGAORA024678, GWHGAORA018558, GWHGAORA060003, GWHGAORA062442, GWHGAORA013097, GWHGAORA030277, GWHGAORA002740, GWHGAORA030262, GWHGAORA060037, GWHGAORA060125, GWHGAORA046178, GWHGAORA062553, GWHGAORA024723, GWHGAORA001269, GWHGAORA013087, GWHGAORA062455, GWHGAORA035853, GWHGAORA046461, GWHGAORA022087, GWHGAORA064825, GWHGAORA046490, GWHGAORA062587, GWHGAORA052057, GWHGAORA023166,
GWHGAORA035863, GWHGAORA037712, GWHGAORA037708, GWHGAORA021920, GWHGAORA030269, GWHGAORA024642, GWHGAORA000087, GWHGAORA035253, GWHGAORA022071, GWHGAORA035845

MapMan bin: Cytoskeleton organisation > endoplasmic reticulum-cytoskeleton-plasma membrane interface > contact site protein (VAP27)
Identifier: 20.7.1
Parent bin: Cytoskeleton organisation > endoplasmic reticulum-cytoskeleton-plasma membrane interface
